Fatty acid synthesis in Parabacteroides distasonis ERR1022330
Subsystem of AGORA2 Parabacteroides distasonis ERR1022330, a genome-scale metabolic model of Parabacteroides distasonis ERR1022330, version 2.01. It holds 110 reactions and 13 genes.
Reactions are grouped by the subsystem they have in other AGORA2 strains.

1. 10-methyl-trans-undec-2-enoyl-ACPNAD+ oxidoreductase (A-specific) (EAR10M11x), EC 1.3.1.9
   10-methyl-trans-undec-2-enoyl-ACP + proton + Nicotinamide adenine dinucleotide - reduced -> 10-methyl-undecanoyl-ACP + Nicotinamide adenine dinucleotide  (cytoplasm)
   Genes: ERR1022330.contigs.RAST.CDS.941

2. 10-methyl-undecanoyl-ACPmalonyl-[acyl-carrier-protein] C-acyltransferase (decarboxylating) (3OAS10M11), EC 2.3.1.41
   10-methyl-undecanoyl-ACP + proton + Malonyl-[acyl-carrier protein] -> 12-methyl-3-oxo-tridecanoyl-ACP + acyl carrier protein + Carbon dioxide  (cytoplasm)
   Genes: ERR1022330.contigs.RAST.CDS.3746 and (ERR1022330.contigs.RAST.CDS.2285 or ERR1022330.contigs.RAST.CDS.2879 or ERR1022330.contigs.RAST.CDS.1072)

3. 12-methyl-3-oxo-tridecanoyl-ACPNADP+ oxidoreductase (3OAR12M13), EC 1.1.1.100
   12-methyl-3-oxo-tridecanoyl-ACP + proton + Nicotinamide adenine dinucleotide phosphate - reduced <-> 12-methyl-3-hydroxy-tridecanoyl-ACP + Nicotinamide adenine dinucleotide phosphate  (cytoplasm)
   Genes: ERR1022330.contigs.RAST.CDS.1071 or ERR1022330.contigs.RAST.CDS.2297

4. Fatty-acyl-ACP synthase (n-C14:0ACP), reversed (FAS140ACPrev)
   acyl carrier protein + Carbon dioxide + Water + Myristoyl-ACP (n-C14:0ACP) + 2 Nicotinamide adenine dinucleotide phosphate -> Dodecanoyl-ACP (n-C12:0ACP) + 3 proton + Malonyl-[acyl-carrier protein] + 2 Nicotinamide adenine dinucleotide phosphate - reduced  (cytoplasm)

5. 3-oxoacyl-[acyl-carrier-protein] synthase (n-C14:0) (3OAS140), EC 2.3.1.41
   Dodecanoyl-ACP (n-C12:0ACP) + proton + Malonyl-[acyl-carrier protein] -> 3-Oxotetradecanoyl-[acyl-carrier protein] + acyl carrier protein + Carbon dioxide  (cytoplasm)
   Genes: (ERR1022330.contigs.RAST.CDS.2285 or ERR1022330.contigs.RAST.CDS.1072 or ERR1022330.contigs.RAST.CDS.2879) and ERR1022330.contigs.RAST.CDS.3746

6. 3-oxoacyl-[acyl-carrier-protein] reductase (n-C14:0) (3OAR140), EC 1.1.1.100
   3-Oxotetradecanoyl-[acyl-carrier protein] + proton + Nicotinamide adenine dinucleotide phosphate - reduced <-> (R)-3-Hydroxytetradecanoyl-[acyl-carrier protein] + Nicotinamide adenine dinucleotide phosphate  (cytoplasm)
   Genes: ERR1022330.contigs.RAST.CDS.1071 or ERR1022330.contigs.RAST.CDS.2297

7. 3-hydroxyacyl-[acyl-carrier-protein] dehydratase (n-C14:0) (3HAD140), EC 4.2.1.59
   (R)-3-Hydroxytetradecanoyl-[acyl-carrier protein] -> Water + trans-Tetradec-2-enoyl-[acyl-carrier protein]  (cytoplasm)

8. enoyl-[acyl-carrier-protein] reductase (NADH) (n-C14:0) (EAR140x), EC 1.3.1.9
   proton + Nicotinamide adenine dinucleotide - reduced + trans-Tetradec-2-enoyl-[acyl-carrier protein] -> Myristoyl-ACP (n-C14:0ACP) + Nicotinamide adenine dinucleotide  (cytoplasm)
   Genes: ERR1022330.contigs.RAST.CDS.941

9. 3-oxoacyl-[acyl-carrier-protein] synthase (n-C16:0) (3OAS160), EC 2.3.1.41
   proton + Malonyl-[acyl-carrier protein] + Myristoyl-ACP (n-C14:0ACP) -> 3-Oxohexadecanoyl-[acyl-carrier protein] + acyl carrier protein + Carbon dioxide  (cytoplasm)
   Genes: ERR1022330.contigs.RAST.CDS.3746 and (ERR1022330.contigs.RAST.CDS.1072 or ERR1022330.contigs.RAST.CDS.2879 or ERR1022330.contigs.RAST.CDS.2285)

10. 3-oxoacyl-[acyl-carrier-protein] reductase (n-C16:0) (3OAR160), EC 1.1.1.100
   3-Oxohexadecanoyl-[acyl-carrier protein] + proton + Nicotinamide adenine dinucleotide phosphate - reduced <-> R-3-hydroxypalmitoyl-[acyl-carrier protein] + Nicotinamide adenine dinucleotide phosphate  (cytoplasm)
   Genes: ERR1022330.contigs.RAST.CDS.2297 or ERR1022330.contigs.RAST.CDS.1071

11. 3-hydroxyacyl-[acyl-carrier-protein] dehydratase (n-C16:0) (3HAD160), EC 4.2.1.59
   R-3-hydroxypalmitoyl-[acyl-carrier protein] -> Water + trans-Hexadec-2-enoyl-[acyl-carrier protein]  (cytoplasm)

12. enoyl-[acyl-carrier-protein] reductase (NADH) (n-C16:0) (EAR160x), EC 1.3.1.9
   proton + Nicotinamide adenine dinucleotide - reduced + trans-Hexadec-2-enoyl-[acyl-carrier protein] -> Nicotinamide adenine dinucleotide + Palmitoyl-ACP (n-C16:0ACP)  (cytoplasm)
   Genes: ERR1022330.contigs.RAST.CDS.941

13. 3-oxoacyl-[acyl-carrier-protein] synthase (n-C18:0) (3OAS180), EC 2.3.1.41
   proton + Malonyl-[acyl-carrier protein] + Palmitoyl-ACP (n-C16:0ACP) -> 3-Oxooctadecanoyl-[acyl-carrier protein] + acyl carrier protein + Carbon dioxide  (cytoplasm)
   Genes: ERR1022330.contigs.RAST.CDS.3746 and (ERR1022330.contigs.RAST.CDS.2285 or ERR1022330.contigs.RAST.CDS.1072 or ERR1022330.contigs.RAST.CDS.2879)

14. 3-oxoacyl-[acyl-carrier-protein] reductase (n-C18:0) (3OAR180), EC 1.1.1.100
   3-Oxooctadecanoyl-[acyl-carrier protein] + proton + Nicotinamide adenine dinucleotide phosphate - reduced <-> (R)-3-Hydroxyoctadecanoyl-[acyl-carrier protein] + Nicotinamide adenine dinucleotide phosphate  (cytoplasm)
   Genes: ERR1022330.contigs.RAST.CDS.1071 or ERR1022330.contigs.RAST.CDS.2297

15. 3-hydroxyacyl-[acyl-carrier-protein] dehydratase (n-C18:0) (3HAD180), EC 4.2.1.59
   (R)-3-Hydroxyoctadecanoyl-[acyl-carrier protein] -> Water + trans-octadec-2-enoyl-[acyl-carrier protein]  (cytoplasm)

16. enoyl-[acyl-carrier-protein] reductase (NADH) (n-C18:0) (EAR180x), EC 1.3.1.9
   proton + Nicotinamide adenine dinucleotide - reduced + trans-octadec-2-enoyl-[acyl-carrier protein] -> Nicotinamide adenine dinucleotide + Octadecanoyl-ACP (n-C18:0ACP)  (cytoplasm)
   Genes: ERR1022330.contigs.RAST.CDS.941

17. 3-oxoacyl-[acyl-carrier-protein] synthase (n-C10:0) (3OAS100), EC 2.3.1.41
   proton + Malonyl-[acyl-carrier protein] + Octanoyl-ACP (n-C8:0ACP) -> 3-Oxodecanoyl-[acyl-carrier protein] + acyl carrier protein + Carbon dioxide  (cytoplasm)
   Genes: ERR1022330.contigs.RAST.CDS.3746 and (ERR1022330.contigs.RAST.CDS.1072 or ERR1022330.contigs.RAST.CDS.2879 or ERR1022330.contigs.RAST.CDS.2285)

18. 3-oxoacyl-[acyl-carrier-protein] reductase (n-C10:0) (3OAR100), EC 1.1.1.100
   3-Oxodecanoyl-[acyl-carrier protein] + proton + Nicotinamide adenine dinucleotide phosphate - reduced <-> (R)-3-Hydroxydecanoyl-[acyl-carrier protein] + Nicotinamide adenine dinucleotide phosphate  (cytoplasm)
   Genes: ERR1022330.contigs.RAST.CDS.2297 or ERR1022330.contigs.RAST.CDS.1071

19. 3-hydroxyacyl-[acyl-carrier-protein] dehydratase (n-C10:0) (3HAD100), EC 4.2.1.59
   (R)-3-Hydroxydecanoyl-[acyl-carrier protein] -> Water + trans-Dec-2-enoyl-[acyl-carrier protein]  (cytoplasm)

20. enoyl-[acyl-carrier-protein] reductase (NADH) (n-C10:0) (EAR100x), EC 1.3.1.9
   proton + Nicotinamide adenine dinucleotide - reduced + trans-Dec-2-enoyl-[acyl-carrier protein] -> Decanoyl-ACP (n-C10:0ACP) + Nicotinamide adenine dinucleotide  (cytoplasm)
   Genes: ERR1022330.contigs.RAST.CDS.941

21. 3-oxoacyl-[acyl-carrier-protein] synthase (n-C12:0) (3OAS120), EC 2.3.1.41
   Decanoyl-ACP (n-C10:0ACP) + proton + Malonyl-[acyl-carrier protein] -> 3-Oxododecanoyl-[acyl-carrier protein] + acyl carrier protein + Carbon dioxide  (cytoplasm)
   Genes: (ERR1022330.contigs.RAST.CDS.1072 or ERR1022330.contigs.RAST.CDS.2879 or ERR1022330.contigs.RAST.CDS.2285) and ERR1022330.contigs.RAST.CDS.3746

22. 3-oxoacyl-[acyl-carrier-protein] reductase (n-C12:0) (3OAR120), EC 1.1.1.100
   3-Oxododecanoyl-[acyl-carrier protein] + proton + Nicotinamide adenine dinucleotide phosphate - reduced <-> (R)-3-Hydroxydodecanoyl-[acyl-carrier protein] + Nicotinamide adenine dinucleotide phosphate  (cytoplasm)
   Genes: ERR1022330.contigs.RAST.CDS.1071 or ERR1022330.contigs.RAST.CDS.2297

23. 3-hydroxyacyl-[acyl-carrier-protein] dehydratase (n-C12:0) (3HAD120), EC 4.2.1.59
   (R)-3-Hydroxydodecanoyl-[acyl-carrier protein] -> Water + trans-Dodec-2-enoyl-[acyl-carrier protein]  (cytoplasm)

24. enoyl-[acyl-carrier-protein] reductase (NADH) (n-C12:0) (EAR120x), EC 1.3.1.9
   proton + Nicotinamide adenine dinucleotide - reduced + trans-Dodec-2-enoyl-[acyl-carrier protein] -> Dodecanoyl-ACP (n-C12:0ACP) + Nicotinamide adenine dinucleotide  (cytoplasm)
   Genes: ERR1022330.contigs.RAST.CDS.941

25. 10-methyl-dodecanoyl-ACPmalonyl-[acyl-carrier-protein] C-acyltransferase (decarboxylating) (3OAS10M12), EC 2.3.1.41
   10-methyl-dodecanoyl-ACP + proton + Malonyl-[acyl-carrier protein] -> 12-methyl-3-oxo-tetra-decanoyl-ACP + acyl carrier protein + Carbon dioxide  (cytoplasm)
   Genes: ERR1022330.contigs.RAST.CDS.3746 and (ERR1022330.contigs.RAST.CDS.2879 or ERR1022330.contigs.RAST.CDS.1072 or ERR1022330.contigs.RAST.CDS.2285)

26. 12-methyl-3-oxo-tetra-decanoyl-ACPNADP+ oxidoreductase (3OAR12M14), EC 1.1.1.100
   12-methyl-3-oxo-tetra-decanoyl-ACP + proton + Nicotinamide adenine dinucleotide phosphate - reduced <-> 12-methyl-3-hydroxy-tetra-decanoyl-ACP + Nicotinamide adenine dinucleotide phosphate  (cytoplasm)
   Genes: ERR1022330.contigs.RAST.CDS.1071 or ERR1022330.contigs.RAST.CDS.2297

27. 12-methyl-3-hydroxy-tetra-decanoyl-ACP hydro-lyase (3HAD12M14), EC 4.2.1.59
   12-methyl-3-hydroxy-tetra-decanoyl-ACP -> 12-methyl-trans-tetra-dec-2-enoyl-ACP + Water  (cytoplasm)

28. 12-methyl-trans-tetra-dec-2-enoyl-ACPNAD+ oxidoreductase (A-specific) (EAR12M14x), EC 1.3.1.9
   12-methyl-trans-tetra-dec-2-enoyl-ACP + proton + Nicotinamide adenine dinucleotide - reduced -> 12-methyl-tetra-decanoyl-ACP + Nicotinamide adenine dinucleotide  (cytoplasm)
   Genes: ERR1022330.contigs.RAST.CDS.941

29. 12-methyl-tetra-decanoyl-ACPmalonyl-[acyl-carrier-protein] C-acyltransferase (decarboxylating) (3OAS12M14), EC 2.3.1.41
   12-methyl-tetra-decanoyl-ACP + proton + Malonyl-[acyl-carrier protein] -> 14-methyl-3-oxo-hexa-decanoyl-ACP + acyl carrier protein + Carbon dioxide  (cytoplasm)
   Genes: (ERR1022330.contigs.RAST.CDS.2285 or ERR1022330.contigs.RAST.CDS.1072 or ERR1022330.contigs.RAST.CDS.2879) and ERR1022330.contigs.RAST.CDS.3746

30. 14-methyl-3-oxo-hexa-decanoyl-ACPNADP+ oxidoreductase (3OAR14M16), EC 1.1.1.100
   14-methyl-3-oxo-hexa-decanoyl-ACP + proton + Nicotinamide adenine dinucleotide phosphate - reduced <-> 14-methyl-3-hydroxy-hexa-decanoyl-ACP + Nicotinamide adenine dinucleotide phosphate  (cytoplasm)
   Genes: ERR1022330.contigs.RAST.CDS.2297 or ERR1022330.contigs.RAST.CDS.1071

31. 14-methyl-3-hydroxy-hexa-decanoyl-ACP hydro-lyase (3HAD14M16), EC 4.2.1.59
   14-methyl-3-hydroxy-hexa-decanoyl-ACP -> 14-methyl-trans-hexa-dec-2-enoyl-ACP + Water  (cytoplasm)

32. 14-methyl-trans-hexa-dec-2-enoyl-ACPNAD+ oxidoreductase (A-specific) (EAR14M16x), EC 1.3.1.9
   14-methyl-trans-hexa-dec-2-enoyl-ACP + proton + Nicotinamide adenine dinucleotide - reduced -> 14-methyl-hexa-decanoyl-ACP + Nicotinamide adenine dinucleotide  (cytoplasm)
   Genes: ERR1022330.contigs.RAST.CDS.941

33. 11-methyl-dodecanoyl-ACPmalonyl-[acyl-carrier-protein] C-acyltransferase (decarboxylating) (3OAS11M12), EC 2.3.1.41
   11-methyl-dodecanoyl-ACP + proton + Malonyl-[acyl-carrier protein] -> 13-methyl-3-oxo-tetra-decanoyl-ACP + acyl carrier protein + Carbon dioxide  (cytoplasm)
   Genes: ERR1022330.contigs.RAST.CDS.3746 and (ERR1022330.contigs.RAST.CDS.2879 or ERR1022330.contigs.RAST.CDS.1072 or ERR1022330.contigs.RAST.CDS.2285)

34. 13-methyl-3-oxo-tetra-decanoyl-ACPNADP+ oxidoreductase (3OAR13M14), EC 1.1.1.100
   13-methyl-3-oxo-tetra-decanoyl-ACP + proton + Nicotinamide adenine dinucleotide phosphate - reduced <-> 13-methyl-3-hydroxy-tetra-decanoyl-ACP + Nicotinamide adenine dinucleotide phosphate  (cytoplasm)
   Genes: ERR1022330.contigs.RAST.CDS.2297 or ERR1022330.contigs.RAST.CDS.1071

35. 13-methyl-3-hydroxy-tetra-decanoyl-ACP hydro-lyase (3HAD13M14), EC 4.2.1.59
   13-methyl-3-hydroxy-tetra-decanoyl-ACP -> 13-methyl-trans-tetra-dec-2-enoyl-ACP + Water  (cytoplasm)

36. 13-methyl-trans-tetra-dec-2-enoyl-ACPNAD+ oxidoreductase (A-specific) (EAR13M14x), EC 1.3.1.9
   13-methyl-trans-tetra-dec-2-enoyl-ACP + proton + Nicotinamide adenine dinucleotide - reduced -> 13-methyl-tetra-decanoyl-ACP + Nicotinamide adenine dinucleotide  (cytoplasm)
   Genes: ERR1022330.contigs.RAST.CDS.941

37. 13-methyl-tetra-decanoyl-ACPmalonyl-[acyl-carrier-protein] C-acyltransferase (decarboxylating) (3OAS13M14), EC 2.3.1.41
   13-methyl-tetra-decanoyl-ACP + proton + Malonyl-[acyl-carrier protein] -> 15-methyl-3-oxo-hexa-decanoyl-ACP + acyl carrier protein + Carbon dioxide  (cytoplasm)
   Genes: ERR1022330.contigs.RAST.CDS.3746 and (ERR1022330.contigs.RAST.CDS.2285 or ERR1022330.contigs.RAST.CDS.2879 or ERR1022330.contigs.RAST.CDS.1072)

38. 15-methyl-3-oxo-hexa-decanoyl-ACPNADP+ oxidoreductase (3OAR15M16), EC 1.1.1.100
   15-methyl-3-oxo-hexa-decanoyl-ACP + proton + Nicotinamide adenine dinucleotide phosphate - reduced <-> 15-methyl-3-hydroxy-hexa-decanoyl-ACP + Nicotinamide adenine dinucleotide phosphate  (cytoplasm)
   Genes: ERR1022330.contigs.RAST.CDS.1071 or ERR1022330.contigs.RAST.CDS.2297

39. 15-methyl-3-hydroxy-hexa-decanoyl-ACP hydro-lyase (3HAD15M16), EC 4.2.1.59
   15-methyl-3-hydroxy-hexa-decanoyl-ACP -> 15-methyl-trans-hexa-dec-2-enoyl-ACP + Water  (cytoplasm)

40. 15-methyl-trans-hexa-dec-2-enoyl-ACPNAD+ oxidoreductase (A-specific) (EAR15M16x), EC 1.3.1.9
   15-methyl-trans-hexa-dec-2-enoyl-ACP + proton + Nicotinamide adenine dinucleotide - reduced -> 15-methyl-hexa-decanoyl-ACP + Nicotinamide adenine dinucleotide  (cytoplasm)
   Genes: ERR1022330.contigs.RAST.CDS.941

41. 12-methyl-tridecanoyl-ACPmalonyl-[acyl-carrier-protein] C-acyltransferase (decarboxylating) (3OAS12M13), EC 2.3.1.41
   12-methyl-tridecanoyl-ACP + proton + Malonyl-[acyl-carrier protein] -> 14-methyl-3-oxo-pentadecanoyl-ACP + acyl carrier protein + Carbon dioxide  (cytoplasm)
   Genes: ERR1022330.contigs.RAST.CDS.3746 and (ERR1022330.contigs.RAST.CDS.2285 or ERR1022330.contigs.RAST.CDS.2879 or ERR1022330.contigs.RAST.CDS.1072)

42. 14-methyl-3-oxo-pentadecanoyl-ACPNADP+ oxidoreductase (3OAR14M15), EC 1.1.1.100
   14-methyl-3-oxo-pentadecanoyl-ACP + proton + Nicotinamide adenine dinucleotide phosphate - reduced <-> 14-methyl-3-hydroxy-pentadecanoyl-ACP + Nicotinamide adenine dinucleotide phosphate  (cytoplasm)
   Genes: ERR1022330.contigs.RAST.CDS.2297 or ERR1022330.contigs.RAST.CDS.1071

43. 2-methylpropionyl-ACPmalonyl-[acyl-carrier-protein] C-acyltransferase (decarboxylating) (3OAS2M3), EC 2.3.1.41
   2-methylpropionyl-ACP,isobutyryl-ACP + proton + Malonyl-[acyl-carrier protein] -> 4-methyl-3-oxo-pentanoyl-ACP + acyl carrier protein + Carbon dioxide  (cytoplasm)
   Genes: ERR1022330.contigs.RAST.CDS.3746 and (ERR1022330.contigs.RAST.CDS.2285 or ERR1022330.contigs.RAST.CDS.2879 or ERR1022330.contigs.RAST.CDS.1072)

44. 4-methyl-3-oxo-pentanoyl-ACPNADP+ oxidoreductase (3OAR4M5), EC 1.1.1.100
   4-methyl-3-oxo-pentanoyl-ACP + proton + Nicotinamide adenine dinucleotide phosphate - reduced <-> 4-methyl-3-hydroxy-pentanoyl-ACP + Nicotinamide adenine dinucleotide phosphate  (cytoplasm)
   Genes: ERR1022330.contigs.RAST.CDS.2297 or ERR1022330.contigs.RAST.CDS.1071

45. 3-methylbutanoyl-ACPmalonyl-[acyl-carrier-protein] C-acyltransferase (decarboxylating) (3OAS3M4), EC 2.3.1.41
   3-methylbutanoyl-ACP,isovaleryl-ACP + proton + Malonyl-[acyl-carrier protein] -> 5-methyl-3-oxo-hexanoyl-ACP + acyl carrier protein + Carbon dioxide  (cytoplasm)
   Genes: ERR1022330.contigs.RAST.CDS.3746 and (ERR1022330.contigs.RAST.CDS.2285 or ERR1022330.contigs.RAST.CDS.1072 or ERR1022330.contigs.RAST.CDS.2879)

46. 5-methyl-3-oxo-hexanoyl-ACPNADP+ oxidoreductase (3OAR5M6), EC 1.1.1.100
   5-methyl-3-oxo-hexanoyl-ACP + proton + Nicotinamide adenine dinucleotide phosphate - reduced <-> 5-methyl-3-hydroxy-hexanoyl-ACP + Nicotinamide adenine dinucleotide phosphate  (cytoplasm)
   Genes: ERR1022330.contigs.RAST.CDS.2297 or ERR1022330.contigs.RAST.CDS.1071

47. 5-methyl-3-hydroxy-hexanoyl-ACP hydro-lyase (3HAD5M6), EC 4.2.1.59
   5-methyl-3-hydroxy-hexanoyl-ACP -> 5-methyl-trans-hex-2-enoyl-ACP + Water  (cytoplasm)

48. 5-methyl-trans-hex-2-enoyl-ACPNAD+ oxidoreductase (A-specific) (EAR5M6x), EC 1.3.1.9
   5-methyl-trans-hex-2-enoyl-ACP + proton + Nicotinamide adenine dinucleotide - reduced -> 5-methyl-hexanoyl-ACP + Nicotinamide adenine dinucleotide  (cytoplasm)
   Genes: ERR1022330.contigs.RAST.CDS.941

49. 5-methyl-hexanoyl-ACPmalonyl-[acyl-carrier-protein] C-acyltransferase (decarboxylating) (3OAS5M6), EC 2.3.1.41
   5-methyl-hexanoyl-ACP + proton + Malonyl-[acyl-carrier protein] -> 7-methyl-3-oxo-octanoyl-ACP + acyl carrier protein + Carbon dioxide  (cytoplasm)
   Genes: (ERR1022330.contigs.RAST.CDS.2285 or ERR1022330.contigs.RAST.CDS.1072 or ERR1022330.contigs.RAST.CDS.2879) and ERR1022330.contigs.RAST.CDS.3746

50. 7-methyl-3-oxo-octanoyl-ACPNADP+ oxidoreductase (3OAR7M8), EC 1.1.1.100
   7-methyl-3-oxo-octanoyl-ACP + proton + Nicotinamide adenine dinucleotide phosphate - reduced <-> 7-methyl-3-hydroxy-octanoyl-ACP + Nicotinamide adenine dinucleotide phosphate  (cytoplasm)
   Genes: ERR1022330.contigs.RAST.CDS.1071 or ERR1022330.contigs.RAST.CDS.2297

51. 7-methyl-3-hydroxy-octanoyl-ACP hydro-lyase (3HAD7M8), EC 4.2.1.59
   7-methyl-3-hydroxy-octanoyl-ACP -> 7-methyl-trans-oct-2-enoyl-ACP + Water  (cytoplasm)

52. 7-methyl-trans-oct-2-enoyl-ACPNAD+ oxidoreductase (A-specific) (EAR7M8x), EC 1.3.1.9
   7-methyl-trans-oct-2-enoyl-ACP + proton + Nicotinamide adenine dinucleotide - reduced -> 7-methyl-octanoyl-ACP + Nicotinamide adenine dinucleotide  (cytoplasm)
   Genes: ERR1022330.contigs.RAST.CDS.941

53. 7-methyl-octanoyl-ACPmalonyl-[acyl-carrier-protein] C-acyltransferase (decarboxylating) (3OAS7M8), EC 2.3.1.41
   7-methyl-octanoyl-ACP + proton + Malonyl-[acyl-carrier protein] -> 9-methyl-3-oxo-decanoyl-ACP + acyl carrier protein + Carbon dioxide  (cytoplasm)
   Genes: ERR1022330.contigs.RAST.CDS.3746 and (ERR1022330.contigs.RAST.CDS.2285 or ERR1022330.contigs.RAST.CDS.2879 or ERR1022330.contigs.RAST.CDS.1072)

54. 9-methyl-3-oxo-decanoyl-ACPNADP+ oxidoreductase (3OAR9M10), EC 1.1.1.100
   9-methyl-3-oxo-decanoyl-ACP + proton + Nicotinamide adenine dinucleotide phosphate - reduced <-> 9-methyl-3-hydroxy-decanoyl-ACP + Nicotinamide adenine dinucleotide phosphate  (cytoplasm)
   Genes: ERR1022330.contigs.RAST.CDS.1071 or ERR1022330.contigs.RAST.CDS.2297

55. 9-methyl-3-hydroxy-decanoyl-ACP hydro-lyase (3HAD9M10), EC 4.2.1.59
   9-methyl-3-hydroxy-decanoyl-ACP -> 9-methyl-trans-dec-2-enoyl-ACP + Water  (cytoplasm)

56. 9-methyl-trans-dec-2-enoyl-ACPNAD+ oxidoreductase (A-specific) (EAR9M10x), EC 1.3.1.9
   9-methyl-trans-dec-2-enoyl-ACP + proton + Nicotinamide adenine dinucleotide - reduced -> 9-methyl-decanoyl-ACP + Nicotinamide adenine dinucleotide  (cytoplasm)
   Genes: ERR1022330.contigs.RAST.CDS.941

57. 9-methyl-decanoyl-ACPmalonyl-[acyl-carrier-protein] C-acyltransferase (decarboxylating) (3OAS9M10), EC 2.3.1.41
   9-methyl-decanoyl-ACP + proton + Malonyl-[acyl-carrier protein] -> 11-methyl-3-oxo-dodecanoyl-ACP + acyl carrier protein + Carbon dioxide  (cytoplasm)
   Genes: (ERR1022330.contigs.RAST.CDS.1072 or ERR1022330.contigs.RAST.CDS.2879 or ERR1022330.contigs.RAST.CDS.2285) and ERR1022330.contigs.RAST.CDS.3746

58. 11-methyl-3-oxo-dodecanoyl-ACPNADP+ oxidoreductase (3OAR11M12), EC 1.1.1.100
   11-methyl-3-oxo-dodecanoyl-ACP + proton + Nicotinamide adenine dinucleotide phosphate - reduced <-> 11-methyl-3-hydroxy-dodecanoyl-ACP + Nicotinamide adenine dinucleotide phosphate  (cytoplasm)
   Genes: ERR1022330.contigs.RAST.CDS.1071 or ERR1022330.contigs.RAST.CDS.2297

59. 11-methyl-3-hydroxy-dodecanoyl-ACP hydro-lyase (3HAD11M12), EC 4.2.1.59
   11-methyl-3-hydroxy-dodecanoyl-ACP -> 11-methyl-trans-dodec-2-enoyl-ACP + Water  (cytoplasm)

60. 11-methyl-trans-dodec-2-enoyl-ACPNAD+ oxidoreductase (A-specific) (EAR11M12x), EC 1.3.1.9
   11-methyl-trans-dodec-2-enoyl-ACP + proton + Nicotinamide adenine dinucleotide - reduced -> 11-methyl-dodecanoyl-ACP + Nicotinamide adenine dinucleotide  (cytoplasm)
   Genes: ERR1022330.contigs.RAST.CDS.941

61. 4-methyl-3-oxo-hexanoyl-ACPmalonyl-[acyl-carrier-protein] C-acyltransferase (decarboxylating) (3OAS4M3O6), EC 2.3.1.41
   2-methylbutanoyl-ACP,2-methylbutyryl-ACP + proton + Malonyl-[acyl-carrier protein] -> 4-methyl-3-oxo-hexanoyl-ACP + acyl carrier protein + Carbon dioxide  (cytoplasm)
   Genes: ERR1022330.contigs.RAST.CDS.3746 and (ERR1022330.contigs.RAST.CDS.1072 or ERR1022330.contigs.RAST.CDS.2879 or ERR1022330.contigs.RAST.CDS.2285)

62. 4-methyl-3-oxo-hexanoyl-ACPNADP+ oxidoreductase (3OAR4M6), EC 1.1.1.100
   4-methyl-3-oxo-hexanoyl-ACP + proton + Nicotinamide adenine dinucleotide phosphate - reduced <-> 4-methyl-3-hydroxy-hexanoyl-ACP + Nicotinamide adenine dinucleotide phosphate  (cytoplasm)
   Genes: ERR1022330.contigs.RAST.CDS.2297 or ERR1022330.contigs.RAST.CDS.1071

63. 4-methyl-3-hydroxy-hexanoyl-ACP hydro-lyase (3HAD4M6), EC 4.2.1.59
   4-methyl-3-hydroxy-hexanoyl-ACP -> 4-methyl-trans-hex-2-enoyl-ACP + Water  (cytoplasm)

64. 4-methyl-trans-hex-2-enoyl-ACPNAD+ oxidoreductase (A-specific) (EAR4M6x), EC 1.3.1.9
   4-methyl-trans-hex-2-enoyl-ACP + proton + Nicotinamide adenine dinucleotide - reduced -> 4-methyl-hexanoyl-ACP + Nicotinamide adenine dinucleotide  (cytoplasm)
   Genes: ERR1022330.contigs.RAST.CDS.941

65. 4-methyl-hexanoyl-ACPmalonyl-[acyl-carrier-protein] C-acyltransferase (decarboxylating) (3OAS4M6), EC 2.3.1.41
   4-methyl-hexanoyl-ACP + proton + Malonyl-[acyl-carrier protein] -> 6-methyl-3-oxo-octanoyl-ACP + acyl carrier protein + Carbon dioxide  (cytoplasm)
   Genes: (ERR1022330.contigs.RAST.CDS.2879 or ERR1022330.contigs.RAST.CDS.1072 or ERR1022330.contigs.RAST.CDS.2285) and ERR1022330.contigs.RAST.CDS.3746

66. 6-methyl-3-oxo-octanoyl-ACPNADP+ oxidoreductase (3OAR6M8), EC 1.1.1.100
   6-methyl-3-oxo-octanoyl-ACP + proton + Nicotinamide adenine dinucleotide phosphate - reduced <-> 6-methyl-3-hydroxy-octanoyl-ACP + Nicotinamide adenine dinucleotide phosphate  (cytoplasm)
   Genes: ERR1022330.contigs.RAST.CDS.2297 or ERR1022330.contigs.RAST.CDS.1071

67. 6-methyl-3-hydroxy-octanoyl-ACP hydro-lyase (3HAD6M8), EC 4.2.1.59
   6-methyl-3-hydroxy-octanoyl-ACP -> 6-methyl-trans-oct-2-enoyl-ACP + Water  (cytoplasm)

68. 6-methyl-trans-oct-2-enoyl-ACPNAD+ oxidoreductase (A-specific) (EAR6M8x), EC 1.3.1.9
   6-methyl-trans-oct-2-enoyl-ACP + proton + Nicotinamide adenine dinucleotide - reduced -> 6-methyl-octanoyl-ACP + Nicotinamide adenine dinucleotide  (cytoplasm)
   Genes: ERR1022330.contigs.RAST.CDS.941

69. 6-methyl-octanoyl-ACPmalonyl-[acyl-carrier-protein] C-acyltransferase (decarboxylating) (3OAS6M8), EC 2.3.1.41
   6-methyl-octanoyl-ACP + proton + Malonyl-[acyl-carrier protein] -> 8-methyl-3-oxo-decanoyl-ACP + acyl carrier protein + Carbon dioxide  (cytoplasm)
   Genes: ERR1022330.contigs.RAST.CDS.3746 and (ERR1022330.contigs.RAST.CDS.1072 or ERR1022330.contigs.RAST.CDS.2879 or ERR1022330.contigs.RAST.CDS.2285)

70. 8-methyl-3-oxo-decanoyl-ACPNADP+ oxidoreductase (3OAR8M10), EC 1.1.1.100
   8-methyl-3-oxo-decanoyl-ACP + proton + Nicotinamide adenine dinucleotide phosphate - reduced <-> 8-methyl-3-hydroxy-decanoyl-ACP + Nicotinamide adenine dinucleotide phosphate  (cytoplasm)
   Genes: ERR1022330.contigs.RAST.CDS.1071 or ERR1022330.contigs.RAST.CDS.2297

71. 8-methyl-3-hydroxy-decanoyl-ACP hydro-lyase (3HAD8M10), EC 4.2.1.59
   8-methyl-3-hydroxy-decanoyl-ACP -> 8-methyl-trans-dec-2-enoyl-ACP + Water  (cytoplasm)

72. 8-methyl-trans-dec-2-enoyl-ACPNAD+ oxidoreductase (A-specific) (EAR8M10x), EC 1.3.1.9
   8-methyl-trans-dec-2-enoyl-ACP + proton + Nicotinamide adenine dinucleotide - reduced -> 8-methyl-decanoyl-ACP + Nicotinamide adenine dinucleotide  (cytoplasm)
   Genes: ERR1022330.contigs.RAST.CDS.941

73. 8-methyl-decanoyl-ACPmalonyl-[acyl-carrier-protein] C-acyltransferase (decarboxylating) (3OAS8M10), EC 2.3.1.41
   8-methyl-decanoyl-ACP + proton + Malonyl-[acyl-carrier protein] -> 10-methyl-3-oxo-dodecanoyl-ACP + acyl carrier protein + Carbon dioxide  (cytoplasm)
   Genes: ERR1022330.contigs.RAST.CDS.3746 and (ERR1022330.contigs.RAST.CDS.1072 or ERR1022330.contigs.RAST.CDS.2879 or ERR1022330.contigs.RAST.CDS.2285)

74. 10-methyl-3-oxo-dodecanoyl-ACPNADP+ oxidoreductase (3OAR10M12), EC 1.1.1.100
   10-methyl-3-oxo-dodecanoyl-ACP + proton + Nicotinamide adenine dinucleotide phosphate - reduced <-> 10-methyl-3-hydroxy-dodecanoyl-ACP + Nicotinamide adenine dinucleotide phosphate  (cytoplasm)
   Genes: ERR1022330.contigs.RAST.CDS.1071 or ERR1022330.contigs.RAST.CDS.2297

75. 10-methyl-3-hydroxy-dodecanoyl-ACP hydro-lyase (3HAD10M12), EC 4.2.1.59
   10-methyl-3-hydroxy-dodecanoyl-ACP -> 10-methyl-trans-dodec-2-enoyl-ACP + Water  (cytoplasm)

76. 10-methyl-trans-dodec-2-enoyl-ACPNAD+ oxidoreductase (A-specific) (EAR10M12x), EC 1.3.1.9
   10-methyl-trans-dodec-2-enoyl-ACP + proton + Nicotinamide adenine dinucleotide - reduced -> 10-methyl-dodecanoyl-ACP + Nicotinamide adenine dinucleotide  (cytoplasm)
   Genes: ERR1022330.contigs.RAST.CDS.941

77. 4-methyl-pentanoyl-ACPmalonyl-[acyl-carrier-protein] C-acyltransferase (decarboxylating) (3OAS4M5), EC 2.3.1.41
   4-methyl-pentanoyl-ACP + proton + Malonyl-[acyl-carrier protein] -> 6-methyl-3-oxo-heptanoyl-ACP + acyl carrier protein + Carbon dioxide  (cytoplasm)
   Genes: (ERR1022330.contigs.RAST.CDS.2285 or ERR1022330.contigs.RAST.CDS.1072 or ERR1022330.contigs.RAST.CDS.2879) and ERR1022330.contigs.RAST.CDS.3746

78. 6-methyl-3-oxo-heptanoyl-ACPNADP+ oxidoreductase (3OAR6M7), EC 1.1.1.100
   6-methyl-3-oxo-heptanoyl-ACP + proton + Nicotinamide adenine dinucleotide phosphate - reduced <-> 6-methyl-3-hydroxy-heptanoyl-ACP + Nicotinamide adenine dinucleotide phosphate  (cytoplasm)
   Genes: ERR1022330.contigs.RAST.CDS.2297 or ERR1022330.contigs.RAST.CDS.1071

79. 3-oxoacyl-[acyl-carrier-protein] synthase (n-C6:0) (3OAS60), EC 2.3.1.41
   Butyryl-ACP (n-C4:0ACP) + proton + Malonyl-[acyl-carrier protein] -> 3-Oxohexanoyl-[acyl-carrier protein] + acyl carrier protein + Carbon dioxide  (cytoplasm)
   Genes: (ERR1022330.contigs.RAST.CDS.2879 or ERR1022330.contigs.RAST.CDS.1072 or ERR1022330.contigs.RAST.CDS.2285) and ERR1022330.contigs.RAST.CDS.3746

80. 3-oxoacyl-[acyl-carrier-protein] reductase (n-C6:0) (3OAR60), EC 1.1.1.100
   3-Oxohexanoyl-[acyl-carrier protein] + proton + Nicotinamide adenine dinucleotide phosphate - reduced <-> (R)-3-Hydroxyhexanoyl-[acyl-carrier protein] + Nicotinamide adenine dinucleotide phosphate  (cytoplasm)
   Genes: ERR1022330.contigs.RAST.CDS.2297 or ERR1022330.contigs.RAST.CDS.1071

81. 3-hydroxyacyl-[acyl-carrier-protein] dehydratase (n-C6:0) (3HAD60), EC 4.2.1.59
   (R)-3-Hydroxyhexanoyl-[acyl-carrier protein] -> Water + trans-Hex-2-enoyl-[acyl-carrier protein]  (cytoplasm)

82. enoyl-[acyl-carrier-protein] reductase (NADH) (n-C6:0) (EAR60x), EC 1.3.1.9
   proton + Nicotinamide adenine dinucleotide - reduced + trans-Hex-2-enoyl-[acyl-carrier protein] -> Hexanoyl-ACP (n-C6:0ACP) + Nicotinamide adenine dinucleotide  (cytoplasm)
   Genes: ERR1022330.contigs.RAST.CDS.941

83. 3-oxoacyl-[acyl-carrier-protein] synthase (n-C8:0) (3OAS80), EC 2.3.1.41
   proton + Hexanoyl-ACP (n-C6:0ACP) + Malonyl-[acyl-carrier protein] -> 3-Oxooctanoyl-[acyl-carrier protein] + acyl carrier protein + Carbon dioxide  (cytoplasm)
   Genes: ERR1022330.contigs.RAST.CDS.3746 and (ERR1022330.contigs.RAST.CDS.1072 or ERR1022330.contigs.RAST.CDS.2879 or ERR1022330.contigs.RAST.CDS.2285)

84. 3-oxoacyl-[acyl-carrier-protein] reductase (n-C8:0) (3OAR80), EC 1.1.1.100
   3-Oxooctanoyl-[acyl-carrier protein] + proton + Nicotinamide adenine dinucleotide phosphate - reduced <-> (R)-3-Hydroxyoctanoyl-[acyl-carrier protein] + Nicotinamide adenine dinucleotide phosphate  (cytoplasm)
   Genes: ERR1022330.contigs.RAST.CDS.2297 or ERR1022330.contigs.RAST.CDS.1071

85. 3-hydroxyacyl-[acyl-carrier-protein] dehydratase (n-C8:0) (3HAD80), EC 4.2.1.59
   (R)-3-Hydroxyoctanoyl-[acyl-carrier protein] -> Water + trans-Oct-2-enoyl-[acyl-carrier protein]  (cytoplasm)

86. enoyl-[acyl-carrier-protein] reductase (NADH) (n-C8:0) (EAR80x), EC 1.3.1.9
   proton + Nicotinamide adenine dinucleotide - reduced + trans-Oct-2-enoyl-[acyl-carrier protein] -> Nicotinamide adenine dinucleotide + Octanoyl-ACP (n-C8:0ACP)  (cytoplasm)
   Genes: ERR1022330.contigs.RAST.CDS.941

87. 6-methyl-heptanoyl-ACPmalonyl-[acyl-carrier-protein] C-acyltransferase (decarboxylating) (3OAS6M7), EC 2.3.1.41
   6-methyl-heptanoyl-ACP + proton + Malonyl-[acyl-carrier protein] -> 8-methyl-3-oxo-nonanoyl-ACP + acyl carrier protein + Carbon dioxide  (cytoplasm)
   Genes: (ERR1022330.contigs.RAST.CDS.2879 or ERR1022330.contigs.RAST.CDS.1072 or ERR1022330.contigs.RAST.CDS.2285) and ERR1022330.contigs.RAST.CDS.3746

88. 8-methyl-3-oxo-nonanoyl-ACPNADP+ oxidoreductase (3OAR8M9), EC 1.1.1.100
   8-methyl-3-oxo-nonanoyl-ACP + proton + Nicotinamide adenine dinucleotide phosphate - reduced <-> 8-methyl-3-hydroxy-nonanoyl-ACP + Nicotinamide adenine dinucleotide phosphate  (cytoplasm)
   Genes: ERR1022330.contigs.RAST.CDS.2297 or ERR1022330.contigs.RAST.CDS.1071

89. 8-methyl-nonanoyl-ACPmalonyl-[acyl-carrier-protein] C-acyltransferase (decarboxylating) (3OAS8M9), EC 2.3.1.41
   8-methyl-nonanoyl-ACP + proton + Malonyl-[acyl-carrier protein] -> 10-methyl-3-oxo-undecanoyl-ACP + acyl carrier protein + Carbon dioxide  (cytoplasm)
   Genes: (ERR1022330.contigs.RAST.CDS.2879 or ERR1022330.contigs.RAST.CDS.1072 or ERR1022330.contigs.RAST.CDS.2285) and ERR1022330.contigs.RAST.CDS.3746

90. 10-methyl-3-oxo-undecanoyl-ACPNADP+ oxidoreductase (3OAR10M11), EC 1.1.1.100
   10-methyl-3-oxo-undecanoyl-ACP + proton + Nicotinamide adenine dinucleotide phosphate - reduced <-> 10-methyl-3-hydroxy-undecanoyl-ACP + Nicotinamide adenine dinucleotide phosphate  (cytoplasm)
   Genes: ERR1022330.contigs.RAST.CDS.1071 or ERR1022330.contigs.RAST.CDS.2297

91. beta-ketoacyl-ACP synthase (KAS14), EC 2.3.1.41
   Acetyl-ACP + proton + Malonyl-[acyl-carrier protein] -> acyl carrier protein + Acetoacetyl-ACP + Carbon dioxide  (cytoplasm)
   Genes: ERR1022330.contigs.RAST.CDS.3746 and (ERR1022330.contigs.RAST.CDS.2879 or ERR1022330.contigs.RAST.CDS.1072 or ERR1022330.contigs.RAST.CDS.2285)

92. 3-oxoacyl-[acyl-carrier-protein] reductase (n-C4:0) (3OAR40), EC 1.1.1.100
   Acetoacetyl-ACP + proton + Nicotinamide adenine dinucleotide phosphate - reduced <-> (3R)-3-Hydroxyacyl-[acyl-carrier protein] + Nicotinamide adenine dinucleotide phosphate  (cytoplasm)
   Genes: ERR1022330.contigs.RAST.CDS.1071 or ERR1022330.contigs.RAST.CDS.2297

93. 3-hydroxyacyl-[acyl-carrier-protein] dehydratase (n-C4:0) (3HAD40), EC 4.2.1.59
   (3R)-3-Hydroxyacyl-[acyl-carrier protein] -> But-2-enoyl-[acyl-carrier protein] + Water  (cytoplasm)

94. enoyl-[acyl-carrier-protein] reductase (NADH) (n-C4:0) (EAR40x), EC 1.3.1.9
   But-2-enoyl-[acyl-carrier protein] + proton + Nicotinamide adenine dinucleotide - reduced -> Butyryl-ACP (n-C4:0ACP) + Nicotinamide adenine dinucleotide  (cytoplasm)
   Genes: ERR1022330.contigs.RAST.CDS.941

95. 12-methyl-trans-tridec-2-enoyl-ACPNAD+ oxidoreductase (A-specific) (EAR12M13x), EC 1.3.1.9
   12-methyl-trans-tridec-2-enoyl-ACP + proton + Nicotinamide adenine dinucleotide - reduced -> 12-methyl-tridecanoyl-ACP + Nicotinamide adenine dinucleotide  (cytoplasm)
   Genes: ERR1022330.contigs.RAST.CDS.941

96. 14-methyl-trans-pentadec-2-enoyl-ACPNAD+ oxidoreductase (A-specific) (EAR14M15x), EC 1.3.1.9
   14-methyl-trans-pentadec-2-enoyl-ACP + proton + Nicotinamide adenine dinucleotide - reduced -> 14-methyl-pentadecanoyl-ACP + Nicotinamide adenine dinucleotide  (cytoplasm)
   Genes: ERR1022330.contigs.RAST.CDS.941

97. 4-methyl-trans-pent-2-enoyl-ACPNAD+ oxidoreductase (A-specific) (EAR4M5x), EC 1.3.1.9
   4-methyl-trans-pent-2-enoyl-ACP + proton + Nicotinamide adenine dinucleotide - reduced -> 4-methyl-pentanoyl-ACP + Nicotinamide adenine dinucleotide  (cytoplasm)
   Genes: ERR1022330.contigs.RAST.CDS.941

98. 6-methyl-trans-hept-2-enoyl-ACPNAD+ oxidoreductase (A-specific) (EAR6M7x), EC 1.3.1.9
   6-methyl-trans-hept-2-enoyl-ACP + proton + Nicotinamide adenine dinucleotide - reduced -> 6-methyl-heptanoyl-ACP + Nicotinamide adenine dinucleotide  (cytoplasm)
   Genes: ERR1022330.contigs.RAST.CDS.941

99. 8-methyl-trans-non-2-enoyl-ACPNAD+ oxidoreductase (A-specific) (EAR8M9x), EC 1.3.1.9
   8-methyl-trans-non-2-enoyl-ACP + proton + Nicotinamide adenine dinucleotide - reduced -> 8-methyl-nonanoyl-ACP + Nicotinamide adenine dinucleotide  (cytoplasm)
   Genes: ERR1022330.contigs.RAST.CDS.941

100. Fatty-Acid- Coenzyme A Ligase (Tetradecanoate) (FACOAL140i), EC 6.2.1.3
   ATP + Coenzyme A + tetradecanoate (n-C14:0) -> AMP + Diphosphate + Tetradecanoyl-CoA (n-C14:0CoA)  (cytoplasm)
   Genes: ERR1022330.contigs.RAST.CDS.215 or ERR1022330.contigs.RAST.CDS.3688 or ERR1022330.contigs.RAST.CDS.310 or ERR1022330.contigs.RAST.CDS.844 or ERR1022330.contigs.RAST.CDS.2298 or ERR1022330.contigs.RAST.CDS.3607

101. C160 Fatty Acid Activation (FACOAL160i), EC 6.2.1.3
   ATP + Coenzyme A + Hexadecanoate (n-C16:0) -> AMP + Palmitoyl-CoA (n-C16:0CoA) + Diphosphate  (cytoplasm)
   Genes: ERR1022330.contigs.RAST.CDS.215 or ERR1022330.contigs.RAST.CDS.310 or ERR1022330.contigs.RAST.CDS.3688 or ERR1022330.contigs.RAST.CDS.844 or ERR1022330.contigs.RAST.CDS.2298 or ERR1022330.contigs.RAST.CDS.3607

102. Fatty-Acid- Coenzyme A Ligase (Hexadecenoate) (FACOAL161)
   ATP + Coenzyme A + Hexadecenoate (n-C16:1) <-> AMP + Hexadecenoyl-CoA (n-C16:1CoA) + Diphosphate  (cytoplasm)
   Genes: ERR1022330.contigs.RAST.CDS.215 or ERR1022330.contigs.RAST.CDS.3688 or ERR1022330.contigs.RAST.CDS.310 or ERR1022330.contigs.RAST.CDS.844 or ERR1022330.contigs.RAST.CDS.3607 or ERR1022330.contigs.RAST.CDS.2298

103. C180 Fatty Acid Activation (FACOAL180i), EC 6.2.1.3
   ATP + Coenzyme A + octadecanoate (n-C18:0) -> AMP + Diphosphate + Stearoyl-CoA (n-C18:0CoA)  (cytoplasm)
   Genes: ERR1022330.contigs.RAST.CDS.215 or ERR1022330.contigs.RAST.CDS.310 or ERR1022330.contigs.RAST.CDS.3688 or ERR1022330.contigs.RAST.CDS.844 or ERR1022330.contigs.RAST.CDS.3607 or ERR1022330.contigs.RAST.CDS.2298

104. C181 Fatty Acid Activation (FACOAL181i), EC 6.2.1.3
   ATP + Coenzyme A + octadecenoate (n-C18:1) -> AMP + Octadecenoyl-CoA (n-C18:1CoA) + Diphosphate  (cytoplasm)
   Genes: ERR1022330.contigs.RAST.CDS.844 or ERR1022330.contigs.RAST.CDS.3607 or ERR1022330.contigs.RAST.CDS.2298 or ERR1022330.contigs.RAST.CDS.215 or ERR1022330.contigs.RAST.CDS.3688 or ERR1022330.contigs.RAST.CDS.310

105. fatty-acid--CoA ligase (ANTEISO15) (FACOALAI15), EC 6.2.1.3
   ATP + Coenzyme A + Fatty acid (Anteiso-C15:0) <-> fa4coa,Anteiso-C15:0 CoA Anteisopentadecanoyl-CoA + AMP + Diphosphate  (cytoplasm)
   Genes: ERR1022330.contigs.RAST.CDS.2298 or ERR1022330.contigs.RAST.CDS.3607 or ERR1022330.contigs.RAST.CDS.844 or ERR1022330.contigs.RAST.CDS.310 or ERR1022330.contigs.RAST.CDS.3688 or ERR1022330.contigs.RAST.CDS.215

106. fatty-acid--CoA ligase (ANTEISO17) (FACOALAI17), EC 6.2.1.3
   ATP + Coenzyme A + Fatty acid (Anteiso-C17:0) <-> fa12coa,Anteiso-C17:0 CoA Anteisoheptadecanoyl-CoA + AMP + Diphosphate  (cytoplasm)
   Genes: ERR1022330.contigs.RAST.CDS.310 or ERR1022330.contigs.RAST.CDS.3688 or ERR1022330.contigs.RAST.CDS.215 or ERR1022330.contigs.RAST.CDS.3607 or ERR1022330.contigs.RAST.CDS.2298 or ERR1022330.contigs.RAST.CDS.844

107. fatty-acid--CoA ligase (ISO14) (FACOALI14), EC 6.2.1.3
   ATP + Coenzyme A + Fatty acid (Iso-C14:0) <-> AMP + fa1coa,Iso-C14:0 CoA Isotetradecanoyl-CoA + Diphosphate  (cytoplasm)
   Genes: ERR1022330.contigs.RAST.CDS.3607 or ERR1022330.contigs.RAST.CDS.2298 or ERR1022330.contigs.RAST.CDS.844 or ERR1022330.contigs.RAST.CDS.310 or ERR1022330.contigs.RAST.CDS.3688 or ERR1022330.contigs.RAST.CDS.215

108. fatty-acid--CoA ligase (ISO15) (FACOALI15), EC 6.2.1.3
   ATP + Coenzyme A + Fatty acid (Iso-C15:0) <-> AMP + fa3coa,Iso-C15:0 CoA Isopentadecanoyl-CoA + Diphosphate  (cytoplasm)
   Genes: ERR1022330.contigs.RAST.CDS.215 or ERR1022330.contigs.RAST.CDS.3688 or ERR1022330.contigs.RAST.CDS.310 or ERR1022330.contigs.RAST.CDS.844 or ERR1022330.contigs.RAST.CDS.2298 or ERR1022330.contigs.RAST.CDS.3607

109. fatty-acid--CoA ligase (ISO16) (FACOALI16), EC 6.2.1.3
   ATP + Coenzyme A + Fatty acid (iso-C16:0) <-> AMP + fa6coa,Iso-C16:0 CoA Isohexadecanoyl-CoA + Diphosphate  (cytoplasm)
   Genes: ERR1022330.contigs.RAST.CDS.844 or ERR1022330.contigs.RAST.CDS.2298 or ERR1022330.contigs.RAST.CDS.3607 or ERR1022330.contigs.RAST.CDS.215 or ERR1022330.contigs.RAST.CDS.3688 or ERR1022330.contigs.RAST.CDS.310

110. fatty-acid--CoA ligase (ISO17) (FACOALI17), EC 6.2.1.3
   ATP + Coenzyme A + Fatty acid (Iso-C17:0) <-> AMP + fa11coa, Iso-C17:0 CoA Isoheptadecanoyl-CoA + Diphosphate  (cytoplasm)
   Genes: ERR1022330.contigs.RAST.CDS.215 or ERR1022330.contigs.RAST.CDS.310 or ERR1022330.contigs.RAST.CDS.3688 or ERR1022330.contigs.RAST.CDS.844 or ERR1022330.contigs.RAST.CDS.3607 or ERR1022330.contigs.RAST.CDS.2298

Genes: ERR1022330.contigs.RAST.CDS.2297, ERR1022330.contigs.RAST.CDS.1071, ERR1022330.contigs.RAST.CDS.3746, ERR1022330.contigs.RAST.CDS.1072, ERR1022330.contigs.RAST.CDS.2879, ERR1022330.contigs.RAST.CDS.2285, ERR1022330.contigs.RAST.CDS.941, ERR1022330.contigs.RAST.CDS.215, ERR1022330.contigs.RAST.CDS.3688, ERR1022330.contigs.RAST.CDS.310, ERR1022330.contigs.RAST.CDS.844, ERR1022330.contigs.RAST.CDS.2298, ERR1022330.contigs.RAST.CDS.3607